Organism: Phoenix dactylifera

Inferred computationally, by protein orthology, from the curated rice pathway; names of forms and residue numbers follow that pathway's proteins.

Steps in order:

Step 1. Formation of Okazaki fragments
Inputs: Processive complex
Outputs: Processive complex:Okazaki fragment
Takes place in: nucleoplasm
Catalysed by: DNA polymerase delta tetramer, DNA-directed DNA polymerase activity (EC 2.7.7.7)
Where:
  Processive complex = complex of DNA polymerase delta tetramer, RNA primer:DNA primer:origin duplex:PCNA homotrimer
  DNA polymerase delta tetramer = complex of Homologues of POLD1, Homologues of POLD2, Ghost homologue of POLD3, Ghost homologue of POLD4
  Homologues of POLD1 = any of PDK_30s65509247g006, PDK_30s880181g002, PDK_30s880181g003
  Homologues of POLD2 = any of PDK_30s1020111g002, PDK_30s1020111g003
  RNA primer:DNA primer:origin duplex:PCNA homotrimer = complex of RNA primer:origin duplex:DNA primer, PCNA homotrimer
  RNA primer:origin duplex:DNA primer = complex of DNA primer, RNA primer:origin duplex:DNA polymerase alpha:primase complex
  RNA primer:origin duplex:DNA polymerase alpha:primase complex = complex of RNA primer, origin of replication, DNA polymerase alpha:primase
  DNA polymerase alpha:primase = complex of PDK_30s1188861g001, Ghost homologue of POLA2, Ghost homologue of POLA3, Ghost homologue of POLA4
  PCNA homotrimer = complex of 3 Homologues of PCNA
  Homologues of PCNA = any of PDK_30s732371g006, PDK_30s986701g002, PDK_30s820271g009
  Processive complex:Okazaki fragment = complex of Processive complex, Okazaki fragment
Follows, from another pathway: Formation of Processive complex
Next: step 2

Step 2. Formation of Flap intermediate
Inputs: Processive complex:Okazaki fragment
Outputs: Processive complex:Okazaki fragment:Flap
Takes place in: nucleoplasm
Where:
  Processive complex:Okazaki fragment:Flap = complex of Processive complex:Okazaki fragment, Flap
Next: step 3

Step 3. Binding of RPA to the Flap
Inputs: RPA-C + Processive complex:Okazaki fragment:Flap
Outputs: Processive complex:Okazaki fragment:Flap:RPA heterotrimer
Takes place in: nucleoplasm
Where:
  RPA-C = complex of Ghost homologue of RPA3, Homologues of RPA1C, Ghost homologue of RPA2C
  Homologues of RPA1C = any of PDK_30s908731g004, PDK_30s889891g004
  Processive complex:Okazaki fragment:Flap:RPA heterotrimer = complex of Processive complex:Okazaki fragment:Flap, RPA-C

Genes (11): PDK_30s1020111g002, PDK_30s1020111g003, PDK_30s1188861g001, PDK_30s65509247g006, PDK_30s732371g006, PDK_30s820271g009, PDK_30s880181g002, PDK_30s880181g003, PDK_30s889891g004, PDK_30s908731g004, PDK_30s986701g002

These steps make up the pathway: Lagging strand synthesis
Plant Reactome R-PDA-9675885

Parent pathway: DNA strand Elongation